MapMan bin: Multi-process regulation > circadian clock system > evening element regulation > Evening Complex (EC) > component ELF4
Species: Marchantia polymorpha
Database: MapMan bin assignment (MapMan store resource 538)
Identifier: 27.1.6.3.3
Parent bin: Multi-process regulation > circadian clock system > evening element regulation > Evening Complex (EC)

Genes assigned to this bin (1):
- mapoly0033s0009
